# Amino acid metabolism > biosynthesis > glutamate family > glutamate-derived amino acids > proline > alternative pathway > ornithine aminotransferase

Organism: Lonicera japonica
Source: MapMan bin assignment (PLAZA 5.0)

Genes assigned to this bin (1):
- Lj2A320T45

Identifier: 4.1.1.1.4.2.2
Parent bin: Amino acid metabolism > biosynthesis > glutamate family > glutamate-derived amino acids > proline > alternative pathway
